Pyrroloquinoline quinone biosynthesis in Marinobacter nitratireducens

Class: Cofactor biosynthesis. Proteins placed by automatic annotation (unreviewed entries).

Member: pyrroloquinoline-quinone synthase (EC 1.3.3.11). Genes: pqqC (D777_02602, A0A072NC65)
  6-(2-amino-2-carboxyethyl)-7,8-dioxo-1,2,3,4,7,8-hexahydroquinoline-2,4-dicarboxylate + 3 O2 = pyrroloquinoline quinone + 2 H2O2 + 2 H2O + H(+) [RHEA:10692]
Member: PqqA peptide cyclase (EC 1.21.98.4). Genes: pqqE (D777_02600, A0A072N161)
  [PQQ precursor protein] + S-adenosyl-L-methionine = E-Y cross-linked-[PQQ precursor protein] + 5'-deoxyadenosine + L-methionine + H(+) [RHEA:56836]
Other members. Genes: D777_02601 (A0A072MZ26), pqqB (D777_02603, A0A072MZK7)
